Pentose phosphate pathway in Thermocrinis ruber

Class: Carbohydrate degradation. Proteins placed by automatic annotation (unreviewed entries).

Sub-pathway: D-glyceraldehyde 3-phosphate and beta-D-fructose 6-phosphate from D-ribose 5-phosphate and D-xylulose 5-phosphate (non-oxidative stage)
Step 2 of 3: transaldolase (EC 2.2.1.2). Genes: tal (THERU_06930, W0DCX6)
  D-sedoheptulose 7-phosphate + D-glyceraldehyde 3-phosphate = D-erythrose 4-phosphate + beta-D-fructose 6-phosphate [RHEA:17053]

Sub-pathway: D-ribulose 5-phosphate from D-glucose 6-phosphate (oxidative stage)
Step 1 of 3: glucose-6-phosphate dehydrogenase (NADP(+)) (EC 1.1.1.49); glucose-6-phosphate dehydrogenase [NAD(P)(+)] (EC 1.1.1.363). Genes: zwf (THERU_06015, W0DGZ3)
  D-glucose 6-phosphate + NADP(+) = 6-phospho-D-glucono-1,5-lactone + NADPH + H(+) [RHEA:15841]
Step 2 of 3: 6-phosphogluconolactonase (EC 3.1.1.31). Genes: pgl (THERU_06020, W0DCJ4)
  6-phospho-D-glucono-1,5-lactone + H2O = 6-phospho-D-gluconate + H(+) [RHEA:12556]
